Transport in Puniceispirillum marinum (SeqCode)
Subsystem of KBase model GCF_000024465.1, a genome-scale metabolic model of Puniceispirillum marinum (SeqCode). It holds 42 reactions and 33 genes.
The model file names no subsystems; reactions are grouped by the subsystem or pathway that their identifiers have in BiGG, VMH, KEGG or MetaCyc, so a group may be only a fragment of its pathway.

1. Transport of dicarboxylates, extracellular (rxn05561_c0), EC 2.A.56.-.-
   H+ [extracellular space] + Fumarate [extracellular space] ⇌ H+ [cytosol] + Fumarate [cytosol]
   Genes: SAR116_RS10950 and SAR116_RS00540 and SAR116_RS10565 and SAR116_RS01290 and SAR116_RS00275

2. Transport of succinate, extracellular (rxn05654_c0), EC 2.A.56.-.-
   Succinate [extracellular space] + H+ [extracellular space] ⇌ Succinate [cytosol] + H+ [cytosol]
   Genes: SAR116_RS10950 and SAR116_RS00540 and SAR116_RS10565 and SAR116_RS01290 and SAR116_RS00275

3. oligopeptide-transporting ATPase (rxn05542_c0), EC 3.6.3.23, 3.A.1.5.-
   H2O [cytosol] + ATP [cytosol] + L-alanylglycine [extracellular space] → ADP [cytosol] + Phosphate [cytosol] + H+ [cytosol] + L-alanylglycine [cytosol]
   Genes: (SAR116_RS07900 and SAR116_RS00310 and SAR116_RS04835) or (SAR116_RS03095 and SAR116_RS00315) or SAR116_RS04840 or SAR116_RS00325 or SAR116_RS03105

4. Dipeptide transport via ABC system (ala-thr) (rxn05545_c0), EC 3.A.1.5.-
   H2O [cytosol] + ATP [cytosol] + ala-L-Thr-L [extracellular space] → ADP [cytosol] + Phosphate [cytosol] + H+ [cytosol] + ala-L-Thr-L [cytosol]
   Genes: (SAR116_RS07900 and SAR116_RS00310 and SAR116_RS04835) or (SAR116_RS03095 and SAR116_RS00315) or SAR116_RS04840 or SAR116_RS00325 or SAR116_RS03105

5. Dipeptide transport via ABC system (ala-glu) (rxn05541_c0), EC 3.A.1.5.-
   H2O [cytosol] + ATP [cytosol] + ala-L-glu-L [extracellular space] → ADP [cytosol] + Phosphate [cytosol] + H+ [cytosol] + ala-L-glu-L [cytosol]
   Genes: (SAR116_RS07900 and SAR116_RS00310 and SAR116_RS04835) or (SAR116_RS03095 and SAR116_RS00315) or SAR116_RS04840 or SAR116_RS00325 or SAR116_RS03105

6. oligopeptide-transporting ATPase (rxn05539_c0), EC 3.6.3.23, 3.A.1.5.-
   H2O [cytosol] + ATP [cytosol] + Cys-Gly [extracellular space] → ADP [cytosol] + Phosphate [cytosol] + H+ [cytosol] + Cys-Gly [cytosol]
   Genes: (SAR116_RS07900 and SAR116_RS00310 and SAR116_RS04835) or (SAR116_RS03095 and SAR116_RS00315) or SAR116_RS04840 or SAR116_RS00325 or SAR116_RS03105

7. Ammonia transport via diffusion (rxn05466_c0)
   NH3 [extracellular space] ⇌ NH3 [cytosol]
   Genes: SAR116_RS12615 and SAR116_RS12460 and SAR116_RS00165

8. hexanesulfonate transport via ABC system (rxn05585_c0)
   H2O [cytosol] + ATP [cytosol] + hexanesulfonate [extracellular space] → ADP [cytosol] + Phosphate [cytosol] + H+ [cytosol] + hexanesulfonate [cytosol]
   Genes: SAR116_RS10755 and SAR116_RS10765

9. oligopeptide-transporting ATPase (rxn05535_c0), EC 3.6.3.23, 3.A.1.5.-
   H2O [cytosol] + ATP [cytosol] + Gly-Met [extracellular space] → ADP [cytosol] + Phosphate [cytosol] + H+ [cytosol] + Gly-Met [cytosol]
   Genes: (SAR116_RS07900 and SAR116_RS00310 and SAR116_RS04835) or (SAR116_RS03095 and SAR116_RS00315) or SAR116_RS04840 or SAR116_RS00325 or SAR116_RS03105

10. cytochrome oxidase bo3 (ubiquinol-8: 2.5 protons) (rxn10113_c0)
   0.5 O2 [cytosol] + 2.5 H+ [cytosol] + Ubiquinol-8 [cytosol] → H2O [cytosol] + 2.5 H+ [extracellular space] + Ubiquinone-8 [cytosol]
   Genes: SAR116_RS09390 or (SAR116_RS11210 and SAR116_RS11205)

11. oligopeptide-transporting ATPase (rxn05533_c0), EC 3.6.3.23, 3.A.1.5.-
   H2O [cytosol] + ATP [cytosol] + ala-L-asp-L [extracellular space] → ADP [cytosol] + Phosphate [cytosol] + H+ [cytosol] + ala-L-asp-L [cytosol]
   Genes: (SAR116_RS07900 and SAR116_RS00310 and SAR116_RS04835) or (SAR116_RS03095 and SAR116_RS00315) or SAR116_RS04840 or SAR116_RS00325 or SAR116_RS03105

12. Gly-Phe ABC transporters (rxn12850_c0), EC 3.A.1.5.-
   H2O [cytosol] + ATP [cytosol] + Gly-Phe [extracellular space] → ADP [cytosol] + Phosphate [cytosol] + H+ [cytosol] + Gly-Phe [cytosol]
   Genes: (SAR116_RS07900 and SAR116_RS00310 and SAR116_RS04835) or (SAR116_RS03095 and SAR116_RS00315) or SAR116_RS04840 or SAR116_RS00325 or SAR116_RS03105

13. Gly-Cys ABC transporters (rxn12848_c0), EC 3.A.1.5.-
   H2O [cytosol] + ATP [cytosol] + Gly-Cys [extracellular space] → ADP [cytosol] + Phosphate [cytosol] + H+ [cytosol] + Gly-Cys [cytosol]
   Genes: (SAR116_RS07900 and SAR116_RS00310 and SAR116_RS04835) or (SAR116_RS03095 and SAR116_RS00315) or SAR116_RS04840 or SAR116_RS00325 or SAR116_RS03105

14. oligopeptide-transporting ATPase (rxn05547_c0), EC 3.6.3.23, 3.A.1.5.-
   H2O [cytosol] + ATP [cytosol] + Gly-Gln [extracellular space] → ADP [cytosol] + Phosphate [cytosol] + H+ [cytosol] + Gly-Gln [cytosol]
   Genes: (SAR116_RS07900 and SAR116_RS00310 and SAR116_RS04835) or (SAR116_RS03095 and SAR116_RS00315) or SAR116_RS04840 or SAR116_RS00325 or SAR116_RS03105

15. glycine reversible transport via sodium symport (rxn10537_c0)
   Glycine [extracellular space] + Na+ [extracellular space] ⇌ Glycine [cytosol] + Na+ [cytosol]
   Genes: SAR116_RS03875

16. Mg2+-importing ATPase (rxn10571_c0), EC 3.6.3.2, 7.2.2.m
   H2O [cytosol] + ATP [cytosol] + Mg [extracellular space] → ADP [cytosol] + Phosphate [cytosol] + H+ [cytosol] + Mg [cytosol]

17. monosaccharide-transporting ATPase (rxn05549_c0), EC 3.6.3.17
   H2O [cytosol] + ATP [cytosol] + Thyminose [extracellular space] → ADP [cytosol] + Phosphate [cytosol] + H+ [cytosol] + Thyminose [cytosol]
   Genes: SAR116_RS09135 and SAR116_RS09130

18. ZN2t4 (rxn05315_c0)
   Zn2+ [cytosol] + H+ [extracellular space] + K+ [extracellular space] ⇌ Zn2+ [extracellular space] + H+ [cytosol] + K+ [cytosol]
   Genes: SAR116_RS05095

19. Gly-Try ABC transporters (rxn12851_c0), EC 3.A.1.5.-
   H2O [cytosol] + ATP [cytosol] + Gly-Tyr [extracellular space] → ADP [cytosol] + Phosphate [cytosol] + H+ [cytosol] + Gly-Tyr [cytosol]
   Genes: (SAR116_RS07900 and SAR116_RS00310 and SAR116_RS04835) or (SAR116_RS03095 and SAR116_RS00315) or SAR116_RS04840 or SAR116_RS00325 or SAR116_RS03105

20. oligopeptide-transporting ATPase (rxn05544_c0), EC 3.6.3.23, 3.A.1.5.-
   H2O [cytosol] + ATP [cytosol] + Ala-Leu [extracellular space] → ADP [cytosol] + Phosphate [cytosol] + H+ [cytosol] + Ala-Leu [cytosol]
   Genes: (SAR116_RS07900 and SAR116_RS00310 and SAR116_RS04835) or (SAR116_RS03095 and SAR116_RS00315) or SAR116_RS04840 or SAR116_RS00325 or SAR116_RS03105

21. cadminum transport out via antiport (rxn05517_c0)
   H+ [extracellular space] + K+ [extracellular space] + Cd2+ [cytosol] ⇌ H+ [cytosol] + K+ [cytosol] + Cd2+ [extracellular space]
   Genes: SAR116_RS05095

22. cysteate transport via ABC system (rxn05599_c0)
   H2O [cytosol] + ATP [cytosol] + L-Cysteate [extracellular space] → ADP [cytosol] + Phosphate [cytosol] + H+ [cytosol] + L-Cysteate [cytosol]
   Genes: SAR116_RS10755 and SAR116_RS10765

23. oligopeptide-transporting ATPase (rxn05537_c0), EC 3.6.3.23
   H2O [cytosol] + ATP [cytosol] + gly-asp-L [extracellular space] → ADP [cytosol] + Phosphate [cytosol] + H+ [cytosol] + gly-asp-L [cytosol]
   Genes: (SAR116_RS07900 and SAR116_RS00310 and SAR116_RS04835) or (SAR116_RS03095 and SAR116_RS00315) or SAR116_RS04840 or SAR116_RS00325 or SAR116_RS03105

24. MOPS transport via ABC system (rxn05620_c0)
   H2O [cytosol] + ATP [cytosol] + MOPS [extracellular space] → ADP [cytosol] + Phosphate [cytosol] + H+ [cytosol] + MOPS [cytosol]
   Genes: SAR116_RS10755 and SAR116_RS10765

25. Hypoxanthine ion-coupled transport (rxn05201_c0)
   H+ [extracellular space] + HYXN [extracellular space] ⇌ H+ [cytosol] + HYXN [cytosol]
   Genes: SAR116_RS05935

26. Dipeptide transport via ABC system (gly-pro-L) (rxn05538_c0), EC 3.A.1.5.-
   H2O [cytosol] + ATP [cytosol] + gly-pro-L [extracellular space] → ADP [cytosol] + Phosphate [cytosol] + H+ [cytosol] + gly-pro-L [cytosol]
   Genes: (SAR116_RS07900 and SAR116_RS00310 and SAR116_RS04835) or (SAR116_RS03095 and SAR116_RS00315) or SAR116_RS04840 or SAR116_RS00325 or SAR116_RS03105

27. sulfate transport in via proton symport (rxn05651_c0), EC 2.A.53.-.-
   Sulfate [extracellular space] + H+ [extracellular space] ⇌ Sulfate [cytosol] + H+ [cytosol]
   Genes: SAR116_RS04490

28. cytochrome-c oxidase (H+/e- = 2) (rxn10043_c0), EC 1.9.3.1
   0.5 O2 [cytosol] + 6 H+ [cytosol] + 2 Cytochrome c2+ [cytosol] ⇌ H2O [cytosol] + 4 H+ [extracellular space] + 2 Cytochrome c3+ [cytosol]
   Genes: SAR116_RS05710 and SAR116_RS05705 and SAR116_RS05690

29. D-ribose transport out via ABC system (rxn05644_c0), EC 3.A.1.2.-
   H2O [cytosol] + ATP [cytosol] + D-Ribose [cytosol] → ADP [cytosol] + Phosphate [cytosol] + H+ [cytosol] + D-Ribose [extracellular space]
   Genes: SAR116_RS09135 and SAR116_RS09130

30. Gly-Leu ABC transporters (rxn12849_c0), EC 3.A.1.5.-
   H2O [cytosol] + ATP [cytosol] + Gly-Leu [extracellular space] → ADP [cytosol] + Phosphate [cytosol] + H+ [cytosol] + Gly-Leu [cytosol]
   Genes: (SAR116_RS07900 and SAR116_RS00310 and SAR116_RS04835) or (SAR116_RS03095 and SAR116_RS00315) or SAR116_RS04840 or SAR116_RS00325 or SAR116_RS03105

31. Biotin ABC transporter (rxn05223_c0)
   H2O [cytosol] + ATP [cytosol] + BIOT [extracellular space] → ADP [cytosol] + Phosphate [cytosol] + H+ [cytosol] + BIOT [cytosol]
   Genes: SAR116_RS05930 and SAR116_RS09165

32. O2 transport via diffusion (rxn05468_c0)
   O2 [extracellular space] ⇌ O2 [cytosol]

33. choline transport via proton symport (rxn09692_c0)
   H+ [extracellular space] + Choline [extracellular space] ⇌ H+ [cytosol] + Choline [cytosol]
   Genes: SAR116_RS02335

34. Dipeptide transport via ABC system (gly-glu) (rxn05534_c0)
   H2O [cytosol] + ATP [cytosol] + gly-glu-L [extracellular space] → ADP [cytosol] + Phosphate [cytosol] + H+ [cytosol] + gly-glu-L [cytosol]
   Genes: (SAR116_RS07900 and SAR116_RS00310 and SAR116_RS04835) or (SAR116_RS03095 and SAR116_RS00315) or SAR116_RS04840 or SAR116_RS00325 or SAR116_RS03105

35. oligopeptide-transporting ATPase (rxn05540_c0), EC 3.6.3.23, 3.A.1.5.-
   H2O [cytosol] + ATP [cytosol] + Ala-Gln [extracellular space] → ADP [cytosol] + Phosphate [cytosol] + H+ [cytosol] + Ala-Gln [cytosol]
   Genes: (SAR116_RS07900 and SAR116_RS00310 and SAR116_RS04835) or (SAR116_RS03095 and SAR116_RS00315) or SAR116_RS04840 or SAR116_RS00325 or SAR116_RS03105

36. Dipeptide transport via ABC system (met-ala) (rxn05536_c0), EC 3.A.1.5.-
   H2O [cytosol] + ATP [cytosol] + met-L-ala-L [extracellular space] → ADP [cytosol] + Phosphate [cytosol] + H+ [cytosol] + met-L-ala-L [cytosol]
   Genes: (SAR116_RS07900 and SAR116_RS00310 and SAR116_RS04835) or (SAR116_RS03095 and SAR116_RS00315) or SAR116_RS04840 or SAR116_RS00325 or SAR116_RS03105

37. Dipeptide transport via ABC system (gly-asn) (rxn05546_c0), EC 3.A.1.5.-
   H2O [cytosol] + ATP [cytosol] + gly-asn-L [extracellular space] → ADP [cytosol] + Phosphate [cytosol] + H+ [cytosol] + gly-asn-L [cytosol]
   Genes: (SAR116_RS07900 and SAR116_RS00310 and SAR116_RS04835) or (SAR116_RS03095 and SAR116_RS00315) or SAR116_RS04840 or SAR116_RS00325 or SAR116_RS03105

38. oligopeptide-transporting ATPase (rxn05543_c0), EC 3.6.3.23, 3.A.1.5.-
   H2O [cytosol] + ATP [cytosol] + Ala-His [extracellular space] → ADP [cytosol] + Phosphate [cytosol] + H+ [cytosol] + Ala-His [cytosol]
   Genes: (SAR116_RS07900 and SAR116_RS00310 and SAR116_RS04835) or (SAR116_RS03095 and SAR116_RS00315) or SAR116_RS04840 or SAR116_RS00325 or SAR116_RS03105

39. CO2 transporter via diffusion (rxn05467_c0)
   CO2 [extracellular space] ⇌ CO2 [cytosol]

40. Copper transport via ABC system (rxn10481_c0)
   H2O [cytosol] + ATP [cytosol] + Cu2+ [extracellular space] → ADP [cytosol] + Phosphate [cytosol] + Cu2+ [cytosol] + H+ [cytosol]

41. chlorideion transport out via diffusion (rxn10473_c0)
   Cl- [extracellular space] → Cl- [cytosol]

42. cobalt transport in/out via permease (no H+) (rxn10474_c0)
   Co2+ [extracellular space] → Co2+ [cytosol]